ErbB signaling pathway - Tachysurus fulvidraco (yellow catfish)
KEGG pathway tfd04012
Organism: Tachysurus fulvidraco (yellow catfish) (Eukaryotes > Animals > Fishes > Siluriformes)
Genes are placed on KEGG's reference pathway by orthology. The organism may not use every step.
Class: Environmental Information Processing > Signal transduction

The ErbB family of receptor tyrosine kinases (RTKs) couples binding of extracellular growth factor ligands to intracellular signaling pathways regulating diverse biologic responses, including proliferation, differentiation, cell motility, and survival. Ligand binding to the four closely related members of this RTK family -epidermal growth factor receptor (EGFR, also known as ErbB-1 or HER1), ErbB-2 (HER2), ErbB-3 (HER3), and ErbB-4 (HER4)-induces the formation of receptor homo- and heterodimers and the activation of the intrinsic kinase domain, resulting in phosphorylation on specific tyrosine residues (pY) within the cytoplasmic tail. Signaling effectors containing binding pockets for pY-containing peptides are recruited to activated receptors and induce the various signaling pathways. The Shc- and/or Grb2-activated mitogen-activated protein kinase (MAPK) pathway is a common target downstream of all ErbB receptors. Similarly, the phosphatidylinositol-3-kinase (PI-3K) pathway is directly or indirectly activated by most ErbBs. Several cytoplasmic docking proteins appear to be recruited by specific ErbB receptors and less exploited by others. These include the adaptors Crk, Nck, the phospholipase C gamma (PLCgamma), the intracellular tyrosine kinase Src, or the Cbl E3 ubiquitin protein ligase.

Interactions and regulation (reference wiring, genes placed by orthology)
Key: -> activation, -| inhibition, => induced expression, =| repressed expression, --- binding, -+- dissociation, ..> indirect effect, -/- lost interaction, ... state change.
egf -> egfra
egfra -> plcg1/plcg2; stat5a/stat5b; crkl/crk/113634145 [CRK]; shc1/shc2/shc3 (phosphorylation)
egfra -> src/113661997 [SRC]; grb2b/grb2a
plcg1/plcg2 is linked to camk2b2 group (camk2b2, camk2g1, camk2a, camk2b1, camk2d1, camk2g2, camk2d2) via D-myo-Inositol 1,4,5-trisphosphate
plcg1/plcg2 is linked to prkcaa group (prkcaa, prkcab, prkcba, prkcbb, prkcg) via Diacylglycerol
src/113661997 [SRC] -> ptk2ab/ptk2aa (phosphorylation)
crkl/crk/113634145 [CRK] -> abl1/abl2
shc1/shc2/shc3 -> grb2b/grb2a
grb2b/grb2a -> sos2/sos1
sos2/sos1 -> hrasb group (hrasb, hrasa, kras, nras, zgc:55558)
hrasb group -> braf group (braf, raf1b, raf1a, araf)
braf group -> map2k1/map2k2b/map2k2a (phosphorylation)
map2k1/map2k2b/map2k2a -> mapk3/mapk1 (phosphorylation)
mapk3/mapk1 -> mycb/myca; elk1 (phosphorylation)
grb2b/grb2a -> gab1
gab1 -> pik3cb group (pik3cb, pik3ca, pik3cd, pik3r1, pik3r3b, zgc:158659)
pik3cb group is linked to akt2 group (akt2, akt3a, akt1, akt3b) via Phosphatidylinositol-3,4,5-trisphosphate
akt2 group -> mtor (phosphorylation)
akt2 group -| badb/bada; gsk3bb/gsk3ba; cdkn1bb/cdkn1ba; cdkn1d/cdkn1a (phosphorylation)
mtor -> rps6kb1b/113650019 [RPS6KB] (phosphorylation)
mtor -| eif4ebp1 (phosphorylation)
egfra -> plcg1/plcg2; cbl/cblb; stat5a/stat5b; crkl/crk/113634145 [CRK] (phosphorylation)
egfra -> src/113661997 [SRC]; grb2b/grb2a
egfra ..> nck1b/nck2b/nck2a
nck1b/nck2b/nck2a -> pak1 group (pak1, pak2a, pak2b, pak4, pak5, pak6b, 113646852 [PAK3], 113659370 [PAK6])
pak1 group ..> map2k4a/map2k4b/map2k7
map2k4a/map2k4b/map2k7 -> mapk8a group (mapk8a, mapk9, mapk8b, mapk10) (phosphorylation)
mapk8a group -> june/jun/113662252 [JUN]; elk1 (phosphorylation)
tgfa -> egfra
btc -> egfra; erbb4a/113648904 [ERBB4]
erbb4a/113648904 [ERBB4] -> shc1/shc2/shc3 (phosphorylation)
erbb4a/113648904 [ERBB4] -> grb2b/grb2a; pik3cb group
erbb4a/113648904 [ERBB4] -> stat5a/stat5b (phosphorylation)
hbegfb/hbegfa -> egfra; erbb4a/113648904 [ERBB4]
erbb2 -> shc1/shc2/shc3 (phosphorylation)
erbb2 -> grb2b/grb2a
nrg1 -> erbb3b/erbb3a; erbb4a/113648904 [ERBB4]
erbb3b/erbb3a -> pik3cb group
nrg2b/nrg2a -> erbb3b/erbb3a; erbb4a/113648904 [ERBB4]
the complex of erbb3b/erbb3a + erbb2 -> shc1/shc2/shc3 (phosphorylation)
the complex of erbb3b/erbb3a + erbb2 -> grb2b/grb2a
nrg3b/113655329 [NRG3] -> erbb4a/113648904 [ERBB4]
113660214 [NRG4] -> erbb4a/113648904 [ERBB4]
the complex of erbb4a/113648904 [ERBB4] + erbb2 -> shc1/shc2/shc3 (phosphorylation)
the complex of erbb4a/113648904 [ERBB4] + erbb2 -> grb2b/grb2a; pik3cb group

Genes
pik3cb (113637301): phosphatidylinositol 4,5-bisphosphate 3-kinase catalytic subunit beta isoform isoform X1 [K00922; EC 2.7.1.153]
zgc:158659 (113653046): phosphatidylinositol 4,5-bisphosphate 3-kinase catalytic subunit alpha isoform isoform X1 [K00922; EC 2.7.1.153]
pik3ca (113657753): phosphatidylinositol 4,5-bisphosphate 3-kinase catalytic subunit alpha isoform isoform X1 [K00922; EC 2.7.1.153]
pik3cd (113658190): phosphatidylinositol 4,5-bisphosphate 3-kinase catalytic subunit delta isoform [K00922; EC 2.7.1.153]
plcg1 (113651828): 1-phosphatidylinositol 4,5-bisphosphate phosphodiesterase gamma-1 isoform X1 [K01116; EC 3.1.4.11]
badb (113635157): Bcl-2-antagonist of cell death [K02158]
bada (113662083): Bcl-2-antagonist of cell death [K02158]
pik3r1 (113641408): phosphatidylinositol 3-kinase regulatory subunit alpha isoform X1 [K02649]
pik3r3b (113647639): phosphoinositide-3-kinase, regulatory subunit 3b (gamma) isoform X2 [K02649]
prkcaa (113634425): protein kinase C, alpha, a isoform X2 [K02677; EC 2.7.11.13]
prkcab (113639499): protein kinase C alpha type isoform X1 [K02677; EC 2.7.11.13]
hrasb (113636822): HRas proto-oncogene, GTPase b [K02833]
hrasa (113660166): HRas proto-oncogene, GTPase a [K02833]
gsk3bb (113648830): glycogen synthase kinase 3 beta, genome duplicate b isoform X1 [K03083; EC 2.7.11.26]
gsk3ba (113653100): glycogen synthase kinase-3 beta [K03083; EC 2.7.11.26]
sos2 (113635277): son of sevenless homolog 2 isoform X1 [K03099]
sos1 (113646729): son of sevenless homolog 1 isoform X1 [K03099]
egf (113648177): pro-epidermal growth factor [K04357]
egfra (113655514): epidermal growth factor receptor isoform X1 [K04361; EC 2.7.10.1]
grb2b (113639533): growth factor receptor-bound protein 2b [K04364]
grb2a (113658675): growth factor receptor-bound protein 2a [K04364]
braf (113645735): serine/threonine-protein kinase B-raf [K04365; EC 2.7.11.1]
raf1b (113639099): RAF proto-oncogene serine/threonine-protein kinase [K04366; EC 2.7.11.1]
raf1a (113650909): raf-1 proto-oncogene, serine/threonine kinase a isoform X1 [K04366; EC 2.7.11.1]
map2k1 (113652659): dual specificity mitogen-activated protein kinase kinase 1 [K04368; EC 2.7.12.2]
map2k2b (113645293): dual specificity mitogen-activated protein kinase kinase 2b [K04369; EC 2.7.12.2]
map2k2a (113657741): dual specificity mitogen-activated protein kinase kinase 2a [K04369; EC 2.7.12.2]
mapk3 (113652158): mitogen-activated protein kinase 3 isoform X1 [K04371; EC 2.7.11.24]
mapk1 (113653322): mitogen-activated protein kinase 1 isoform X2 [K04371; EC 2.7.11.24]
elk1 (113645614): ETS domain-containing protein Elk-1 [K04375]
mycb (113657589): transcriptional regulator Myc-B [K04377]
myca (113660062): transcriptional regulator Myc-A [K04377]
pak1 (113641635): serine/threonine-protein kinase PAK 1 isoform X1 [K04409; EC 2.7.11.1]
pak2a (113647127): serine/threonine-protein kinase PAK 2a isoform X1 [K04410; EC 2.7.11.1]
pak2b (113650838): serine/threonine-protein kinase PAK 2b [K04410; EC 2.7.11.1]
map2k4a (113650543): mitogen-activated protein kinase kinase 4 [K04430; EC 2.7.12.2]
map2k4b (113662612): mitogen-activated protein kinase kinase 4 [K04430; EC 2.7.12.2]
map2k7 (113649058): mitogen-activated protein kinase kinase 7 [K04431; EC 2.7.12.2]
113634145: adapter molecule crk-like [K04438]
crkl (113638642): crk-like protein [K04438]
crk (113643500): adapter molecule crk [K04438]
mapk8a (113639911): mitogen-activated protein kinase 8 isoform X1 [K04440; EC 2.7.11.24]
mapk9 (113646914): mitogen-activated protein kinase 9 isoform X1 [K04440; EC 2.7.11.24]
mapk8b (113650632): mitogen-activated protein kinase 8 isoform X1 [K04440; EC 2.7.11.24]
mapk10 (113654498): mitogen-activated protein kinase 10 isoform X1 [K04440; EC 2.7.11.24]
june (113641221): junE proto-oncogene, AP-1 transcription factor subunit [K04448]
jun (113658727): transcription factor AP-1 [K04448]
113662252: transcription factor Jun-like [K04448]
akt2 (113633955): RAC-beta serine/threonine-protein kinase [K04456; EC 2.7.11.1]
akt3a (113644958): RAC-gamma serine/threonine-protein kinase isoform X1 [K04456; EC 2.7.11.1]
akt1 (113659555): RAC-alpha serine/threonine-protein kinase [K04456; EC 2.7.11.1]
akt3b (113663628): RAC-gamma serine/threonine-protein kinase isoform X1 [K04456; EC 2.7.11.1]
camk2b2 (113638374): calcium/calmodulin-dependent protein kinase (CaM kinase) II [K04515; EC 2.7.11.17]
camk2g1 (113638978): calcium/calmodulin-dependent protein kinase (CaM kinase) II [K04515; EC 2.7.11.17]
camk2a (113650185): calcium/calmodulin-dependent protein kinase (CaM kinase) II [K04515; EC 2.7.11.17]
camk2b1 (113653404): calcium/calmodulin-dependent protein kinase (CaM kinase) II [K04515; EC 2.7.11.17]
camk2d1 (113657429): calcium/calmodulin-dependent protein kinase (CaM kinase) II [K04515; EC 2.7.11.17]
camk2g2 (113661110): calcium/calmodulin-dependent protein kinase (CaM kinase) II [K04515; EC 2.7.11.17]
camk2d2 (113661788): calcium/calmodulin-dependent protein kinase (CaM kinase) II [K04515; EC 2.7.11.17]
113650019: ribosomal protein S6 kinase beta-2-like [K04688; EC 2.7.11.1]
rps6kb1b (113658886): ribosomal protein S6 kinase beta-1 [K04688; EC 2.7.11.1]
cbl (113660469): E3 ubiquitin-protein ligase CBL [K04707; EC 2.3.2.27]
erbb2 (113650671): receptor tyrosine-protein kinase erbB-2 isoform X1 [K05083; EC 2.7.10.1]
erbb3b (113641914): receptor tyrosine-protein kinase erbB-3 [K05084; EC 2.7.10.1]
erbb3a (113642925): receptor tyrosine-protein kinase erbB-3 [K05084; EC 2.7.10.1]
113648904: receptor tyrosine-protein kinase erbB-4 [K05085; EC 2.7.10.1]
erbb4a (113649035): receptor tyrosine-protein kinase erbB-4 [K05085; EC 2.7.10.1]
nrg1 (113639329): pro-neuregulin-1, membrane-bound isoform isoform X12 [K05455]
nrg2b (113636026): neuregulin 2 [K05456]
nrg2a (113648843): neuregulin 2 [K05456]
nrg3b (113638903): neuregulin 3 [K05457]
113655329: neuregulin 3 [K05457]
113660214: neuregulin 4 [K05458]
src (113641944): proto-oncogene tyrosine-protein kinase Src isoform X1 [K05704; EC 2.7.10.2]
113661997: proto-oncogene tyrosine-protein kinase Src-like isoform X1 [K05704; EC 2.7.10.2]
ptk2ab (113644728): focal adhesion kinase 1 isoform X1 [K05725; EC 2.7.10.2]
ptk2aa (113661577): protein tyrosine kinase 2aa isoform X10 [K05725; EC 2.7.10.2]
113646852: serine/threonine-protein kinase PAK 3-like isoform X1 [K05733; EC 2.7.11.1]
pak4 (113643669): serine/threonine-protein kinase PAK 4 [K05734; EC 2.7.11.1]
pak6b (113655566): serine/threonine-protein kinase PAK 6b isoform X1 [K05735; EC 2.7.11.1]
113659370: serine/threonine-protein kinase PAK 6 [K05735; EC 2.7.11.1]
pak5 (113644746): serine/threonine-protein kinase PAK 5 isoform X1 [K05736; EC 2.7.11.1]
plcg2 (113652640): 1-phosphatidylinositol 4,5-bisphosphate phosphodiesterase gamma-2 [K05859; EC 3.1.4.11]
shc1 (113646702): SHC-transforming protein 1 [K06279]
abl1 (113634151): abelson tyrosine-protein kinase 1 [K06619; EC 2.7.10.2]
cdkn1bb (113639220): cyclin-dependent kinase inhibitor 1B [K06624]
cdkn1ba (113645891): cyclin-dependent kinase inhibitor 1B [K06624]
cdkn1d (113645801): cyclin-dependent kinase inhibitor 1A [K06625]
cdkn1a (113648726): cyclin-dependent kinase inhibitor 1A [K06625]
mtor (113655886): serine\/threonine-protein kinase mTOR isoform X2 [K07203; EC 2.7.11.1]
eif4ebp1 (113638691): eukaryotic translation initiation factor 4E binding protein 1 [K07205]
nck1b (113651085): NCK adaptor protein 1 [K07365]
kras (113660103): GTPase KRas isoform X1 [K07827]
zgc:55558 (113641175): GTPase KRas isoform X7 [K07828]
nras (113645799): GTPase NRas [K07828]
hbegfb (113644429): heparin-binding EGF-like growth factor b [K08523]
hbegfa (113645969): heparin-binding EGF-like growth factor a [K08523]
tgfa (113642824): transforming growth factor, alpha [K08774]
araf (113639392): serine/threonine-protein kinase A-Raf isoform X2 [K08845; EC 2.7.11.1]
abl2 (113655764): abelson tyrosine-protein kinase 2 [K08887; EC 2.7.10.2]
gab1 (113642383): GRB2-associated-binding protein 1 [K09593]
btc (113638688): probetacellulin isoform X1 [K09783]
stat5a (113652201): signal transducer and activator of transcription 5A isoform X1 [K11224]
stat5b (113662164): signal transducer and activator of transcription 5B isoform X1 [K11224]
shc2 (113646129): SHC-transforming protein 2 [K17447]
shc3 (113646387): SHC-transforming protein 3 [K17448]
prkcba (113640400): classical protein kinase C beta type [K19662; EC 2.7.11.13]
prkcbb (113659158): classical protein kinase C beta type [K19662; EC 2.7.11.13]
prkcg (113643727): classical protein kinase C gamma type [K19663; EC 2.7.11.13]
nck2b (113634598): NCK adaptor protein 2 [K19862]
nck2a (113654480): NCK adaptor protein 2 [K19862]
cblb (113645586): E3 ubiquitin-protein ligase CBL-B [K22517; EC 2.3.2.27]
